# One carbon pool by folate - Aquisalimonas sp. 2447
KEGG pathway nax00670
Organism: Aquisalimonas sp. 2447 (Prokaryotes > Bacteria > other Gammaproteobacteria > Aquisalimonas)
The steps and any description are KEGG's general ones. This genome's genes are matched to them by orthology.
Class: Metabolism > Metabolism of cofactors and vitamins

## C1-unit interconversion, prokaryotes (module M00140, complete in this genome)
1) Tetrahydrofolate <=> 5,10-Methylenetetrahydrofolate. 5,10-Methylenetetrahydrofolate + Glycine + H2O <=> Tetrahydrofolate + L-Serine (R00945, EC 2.1.2.1). Catalysed by glycine hydroxymethyltransferase: HC341_03220.
2) 5,10-Methylenetetrahydrofolate <=> 5,10-Methenyltetrahydrofolate. 5,10-Methylenetetrahydrofolate + NADP+ <=> 5,10-Methenyltetrahydrofolate + NADPH (R01220, EC 1.5.1.5). Catalysed by methylenetetrahydrofolate dehydrogenase (NADP+) / methenyltetrahydrofolate cyclohydrolase: folD (HC341_12790).
3) 5,10-Methenyltetrahydrofolate <=> 10-Formyltetrahydrofolate. 5,10-Methenyltetrahydrofolate + H2O <=> 10-Formyltetrahydrofolate + H+ (R01655, EC 3.5.4.9). Catalysed by methylenetetrahydrofolate dehydrogenase (NADP+) / methenyltetrahydrofolate cyclohydrolase: folD.
4) 10-Formyltetrahydrofolate <=> Tetrahydrofolate. Tetrahydrofolate + Formate + ATP <=> ADP + Orthophosphate + 10-Formyltetrahydrofolate (R00943, EC 6.3.4.3). Catalysed by formate--tetrahydrofolate ligase: HC341_16440.

## Further reactions
* 5-Methyltetrahydrofolate <=> Tetrahydrofolate. 5-Methyltetrahydrofolate + L-Homocysteine <=> Tetrahydrofolate + L-Methionine (R00946, EC 2.1.1.13). Catalysed by 5-methyltetrahydrofolate--homocysteine methyltransferase: metH (HC341_14690).
* Tetrahydrofolate <=> 5,10-Methylenetetrahydrofolate. [Protein]-S8-aminomethyldihydrolipoyllysine + Tetrahydrofolate <=> Dihydrolipoylprotein + 5,10-Methylenetetrahydrofolate + Ammonia (R04125, EC 2.1.2.10). Catalysed by glycine cleavage system T protein (aminomethyltransferase): gcvT (HC341_01525).
* 5,10-Methylenetetrahydrofolate <=> Dihydrofolate. dUMP + 5,10-Methylenetetrahydrofolate <=> Dihydrofolate + dTMP (R02101, EC 2.1.1.45). Catalysed by thymidylate synthase: HC341_15545.
* Dihydrofolate <=> Tetrahydrofolate. Tetrahydrofolate + NAD+ <=> Dihydrofolate + NADH + H+ (R00936, EC 1.5.1.3). Catalysed by dihydrofolate reductase: folA (HC341_15550).
* Dihydrofolate <=> Tetrahydrofolate. Tetrahydrofolate + NADP+ <=> Dihydrofolate + NADPH + H+ (R00939, EC 1.5.1.3). Catalysed by dihydrofolate reductase: folA.
* 5,10-Methylenetetrahydrofolate => 5-Methyltetrahydrofolate. 5-Methyltetrahydrofolate + NAD+ <=> 5,10-Methylenetetrahydrofolate + NADH + H+ (R07168, EC 1.5.1.54). Catalysed by methylenetetrahydrofolate reductase (NADH): metF (HC341_02590), HC341_15615.
* 5,10-Methenyltetrahydrofolate => Folinic acid. Folinic acid <=> 5,10-Methenyltetrahydrofolate + H2O (R02300, EC 2.1.2.10). Catalysed by glycine cleavage system T protein (aminomethyltransferase): gcvT.
* Folinic acid => 5,10-Methenyltetrahydrofolate. ATP + Folinic acid + H+ <=> ADP + Orthophosphate + 5,10-Methenyltetrahydrofolate (R02301, EC 6.3.3.2). Catalysed by 5-formyltetrahydrofolate cyclo-ligase: HC341_09020.
* 5,10-Methenyltetrahydrofolate => Tetrahydrofolate. 5'-Phosphoribosylglycinamide + 5,10-Methenyltetrahydrofolate + H2O <=> 5'-Phosphoribosyl-N-formylglycinamide + Tetrahydrofolate (R04326, EC 2.1.2.2). Catalysed by phosphoribosylglycinamide formyltransferase 1: purN (HC341_05610).
* 10-Formyltetrahydrofolate => Tetrahydrofolate. 10-Formyltetrahydrofolate + H2O <=> Formate + Tetrahydrofolate (R00944, EC 3.5.1.10). Catalysed by formyltetrahydrofolate deformylase: purU (HC341_01860).
* 10-Formyltetrahydrofolate => Tetrahydrofolate. L-Methionyl-tRNA + 10-Formyltetrahydrofolate <=> Tetrahydrofolate + N-Formylmethionyl-tRNA (R03940, EC 2.1.2.9). Catalysed by methionyl-tRNA formyltransferase: HC341_00340.
* 10-Formyltetrahydrofolate <=> Tetrahydrofolate. 10-Formyltetrahydrofolate + 5'-Phosphoribosylglycinamide <=> Tetrahydrofolate + 5'-Phosphoribosyl-N-formylglycinamide (R04325, EC 2.1.2.2). Catalysed by phosphoribosylglycinamide formyltransferase 1: purN.
* 10-Formyltetrahydrofolate <=> Tetrahydrofolate. 10-Formyltetrahydrofolate + 1-(5'-Phosphoribosyl)-5-amino-4-imidazolecarboxamide <=> Tetrahydrofolate + 1-(5'-Phosphoribosyl)-5-formamido-4-imidazolecarboxamide (R04560, EC 2.1.2.3). Catalysed by phosphoribosylaminoimidazolecarboxamide formyltransferase / IMP cyclohydrolase: purH (HC341_15435).
* Folate => Tetrahydrofolate. Tetrahydrofolate + 2 NAD+ <=> Folate + 2 NADH + 2 H+ (R00937, EC 1.5.1.3). Catalysed by dihydrofolate reductase: folA.
* Folate => Tetrahydrofolate. Tetrahydrofolate + 2 NADP+ <=> Folate + 2 NADPH + 2 H+ (R00940, EC 1.5.1.3). Catalysed by dihydrofolate reductase: folA.
* Folate <=> Dihydrofolate. Dihydrofolate + NAD+ <=> Folate + NADH + H+ (R02235, EC 1.5.1.3). Catalysed by dihydrofolate reductase: folA.
* Folate <=> Dihydrofolate. Dihydrofolate + NADP+ <=> Folate + NADPH + H+ (R02236, EC 1.5.1.3). Catalysed by dihydrofolate reductase: folA.

## Modules complete in this genome
* C1-unit interconversion, prokaryotes (M00140)
* Betaine biosynthesis, choline => betaine (M00555)
* Glycine cleavage system (M00621)
